MapMan bin: Protein biosynthesis > organelle machinery > plastidial ribosome > small ribosomal subunit proteome > component psRPS10
Species: Carica papaya
Database: MapMan bin assignment (PLAZA 5.0)
Identifier: 17.7.2.2.10
Parent bin: Protein biosynthesis > organelle machinery > plastidial ribosome > small ribosomal subunit proteome

Genes assigned to this bin (1):
- Cpa.g.sc12.175
